Streptomycin biosynthesis in Mycobacterium sherrisii
Subsystem of 243061.5 (emmamglass/ProbioticsAndWomensHealth), a genome-scale metabolic model of Mycobacterium sherrisii. It holds 8 reactions and 13 genes.
The model file names no subsystems; reactions are grouped by the subsystem or pathway that their identifiers have in BiGG, VMH, KEGG or MetaCyc, so a group may be only a fragment of its pathway.
The model names genes by KEGG entries, such as mfj:MFLOJ_29590. These are probably homologs, not this organism's own genes.

1. Dttp:Alpha-D-Glucose-1-Phosphate Thymidylyltransferase (rxn33715_c), EC 2.7.7.24
   TTP + Glucose-1-phosphate <-> PPi + dTDPglucose  (cytosol)
   Genes: mfj:MFLOJ_29590 or xyl:ET495_09035

2. Dtdp-Glucose 4,6-Dehydratase (rxn33182_c), EC 4.2.1.46
   dTDPglucose -> H2O + dTDP-4-oxo-6-deoxy-D-glucose  (cytosol)
   Genes: hma:rrnAC2178 or mfj:MFLOJ_24960

3. dTDP-4-dehydro-6-deoxy-D-glucose 3,5-epimerase (rxn02000_c), EC 5.1.3.13
   dTDP-4-oxo-6-deoxy-D-glucose <-> dTDP-4-oxo-L-rhamnose  (cytosol)
   Genes: mfj:MFLOJ_24970

4. Dtdp-4-Dehydrorhamnose Reductase (rxn32259_c), EC 1.1.1.133
   NADPH + H+ + dTDP-4-oxo-L-rhamnose <-> dTDP-rhamnose + NADP  (cytosol)
   Genes: mfj:MFLOJ_22130

5. ATP:streptomycin 6-phosphotransferase (rxn01593_c), EC 2.7.1.72
   Streptomycin + ATP <-> Streptomycin 6-phosphate + ADP + H+  (cytosol)
   Genes: fre:Franean1_3590

6. Hexokinase (rxn34232_c), EC 2.7.1.1, 2.7.1.2
   ATP + D-Glucose <-> ADP + H+ + D-glucose-6-phosphate  (cytosol)
   Genes: mfj:MFLOJ_26130 or xce:Xcel_2121

7. 1D-myo-inositol-3-phosphate lyase (isomerizing) (rxn38174_c), EC 5.5.1.4
   6-O-phosphonato-alpha-D-glucopyranose -> Inositol 3-phosphate  (cytosol)
   Genes: mmal:CKJ54_00305

8. Myo-Inositol-1(Or 4)-Monophosphatase (rxn28001_c), EC 3.1.3.25
   Inositol 3-phosphate + H2O -> Phosphate + L-Inositol  (cytosol)
   Genes: svl:Strvi_4869 or mfj:MFLOJ_14170 or mfj:MFLOJ_09930